Pathway: Pantothenate and CoA biosynthesis - Marmota marmota marmota (Alpine marmot)
KEGG pathway mmma00770
Organism: Marmota marmota marmota (Alpine marmot) (Eukaryotes > Animals > Mammals > Rodents)
The steps and any description are KEGG's general ones. This genome's genes are matched to them by orthology.
Class: Metabolism > Metabolism of cofactors and vitamins

Coenzyme A biosynthesis, pantothenate => CoA (module M00120, complete in this genome)
Step 1: Pantothenate => D-4'-Phosphopantothenate. ATP + Pantothenate <=> ADP + D-4'-Phosphopantothenate (R03018, EC 2.7.1.33). Catalysed by type II pantothenate kinase: 107135239, Pank2 (107139716), Pank3 (107148051), Pank1 (107154469).
Step 2: D-4'-Phosphopantothenate => (R)-4'-Phosphopantothenoyl-L-cysteine. ATP + D-4'-Phosphopantothenate + L-Cysteine <=> AMP + Diphosphate + (R)-4'-Phosphopantothenoyl-L-cysteine (R04230, EC 6.3.2.51). Catalysed by phosphopantothenate---cysteine ligase (ATP): 107140417, Ppcs (107141886).
Step 3: (R)-4'-Phosphopantothenoyl-L-cysteine => Pantetheine 4'-phosphate. (R)-4'-Phosphopantothenoyl-L-cysteine <=> Pantetheine 4'-phosphate + CO2 (R03269, EC 4.1.1.36). Catalysed by phosphopantothenoylcysteine decarboxylase: Ppcdc (107137936).
Step 4: Pantetheine 4'-phosphate <=> Dephospho-CoA. ATP + Pantetheine 4'-phosphate <=> Diphosphate + Dephospho-CoA (R03035, EC 2.7.7.3). Catalysed by phosphopantetheine adenylyltransferase / dephospho-CoA kinase: Coasy (107150566).
Step 5: Dephospho-CoA => CoA. ATP + Dephospho-CoA <=> ADP + CoA (R00130, EC 2.7.1.24). Catalysed by phosphopantetheine adenylyltransferase / dephospho-CoA kinase: Coasy.

Pyrimidine degradation, uracil => beta-alanine, thymine => 3-aminoisobutanoate (module M00046, complete in this genome)
Step 1: Uracil <=> 5,6-Dihydrouracil. 5,6-Dihydrouracil + NADP+ <=> Uracil + NADPH + H+ (R00978, EC 1.3.1.2). Catalysed by dihydropyrimidine dehydrogenase (NADP+): Dpyd (107155044).
Step 2: 5,6-Dihydrouracil => 3-Ureidopropionate. 5,6-Dihydrouracil + H2O <=> 3-Ureidopropionate (R02269, EC 3.5.2.2). Catalysed by dihydropyrimidinase: Dpys (107142855).
Step 3: 3-Ureidopropionate => beta-Alanine. 3-Ureidopropionate + H2O <=> beta-Alanine + CO2 + Ammonia (R00905, EC 3.5.1.6). Catalysed by beta-ureidopropionase: Upb1 (107154650).
Step 4: New starting compound: Thymine => (R)-5,6-Dihydrothymine. (R)-5,6-Dihydrothymine + NADP+ <=> Thymine + NADPH + H+ (R01415, EC 1.3.1.2). Catalysed by dihydropyrimidine dehydrogenase (NADP+): Dpyd.
Step 5: (R)-5,6-Dihydrothymine => (R)-3-Ureidoisobutyrate. (R)-5,6-Dihydrothymine + H2O <=> (R)-3-Ureidoisobutyrate (R03055, EC 3.5.2.2). Catalysed by dihydropyrimidinase: Dpys.
Step 6: (R)-3-Ureidoisobutyrate => (R)-3-Amino-2-methylpropanoate. (R)-3-Ureidoisobutyrate + H2O <=> (R)-3-Amino-2-methylpropanoate + CO2 + Ammonia (R04666, EC 3.5.1.6). Catalysed by beta-ureidopropionase: Upb1.

Further reactions
- L-Valine <=> 3-Methyl-2-oxobutanoic acid. L-Valine + 2-Oxoglutarate <=> 3-Methyl-2-oxobutanoic acid + L-Glutamate (R01214, EC 2.6.1.42). Catalysed by branched-chain amino acid aminotransferase: Bcat2 (107151273), Bcat1 (107152775).
- L-Aspartate => beta-Alanine. L-Aspartate <=> beta-Alanine + CO2 (R00489, EC 4.1.1.11). Catalysed by sulfinoalanine decarboxylase / aspartate 1-decarboxylase: Gadl1 (107145122), Csad (107148800).
- 3-Aminopropanal => beta-Alanine. 3-Aminopropanal + NAD+ + H2O <=> beta-Alanine + NADH + H+ (R00904, EC 1.2.1.3). Catalysed by aldehyde dehydrogenase (NAD+): Aldh1b1 (107147775), Aldh16a1 (107151252), Aldh2 (107156443), Aldh3a2 (107157132).
- Pantetheine 4'-phosphate <=> Dephospho-CoA. Dephospho-CoA + H2O <=> Pantetheine 4'-phosphate + AMP (R03036, EC 3.6.1.9). Catalysed by ectonucleotide pyrophosphatase/phosphodiesterase family member 1/3: Enpp3 (107155415), Enpp1 (107155437).
- CoA + Apo-[acyl-carrier protein] => Acyl-carrier protein + Adenosine 3',5'-bisphosphate. CoA + Apo-[acyl-carrier protein] <=> Adenosine 3',5'-bisphosphate + Acyl-carrier protein (R01625, EC 2.7.8.-). Catalysed by 4'-phosphopantetheinyl transferase: Aasdhppt (107145890).
- Pantetheine => Pantetheine 4'-phosphate. ATP + Pantetheine <=> ADP + Pantetheine 4'-phosphate (R02971, EC 2.7.1.33). Catalysed by type II pantothenate kinase: 107135239, Pank2, Pank3, Pank1.
- Pantetheine => Pantothenate. Pantetheine + H2O <=> Pantothenate + Cysteamine (R02973, EC 3.5.1.92). Catalysed by pantetheine hydrolase: Vnn1 (107155491), Vnn2 (107155505).
- N-((R)-Pantothenoyl)-L-cysteine => (R)-4'-Phosphopantothenoyl-L-cysteine. ATP + N-((R)-Pantothenoyl)-L-cysteine <=> ADP + (R)-4'-Phosphopantothenoyl-L-cysteine (R04391, EC 2.7.1.33). Catalysed by type II pantothenate kinase: 107135239, Pank2, Pank3, Pank1.

Modules complete in this genome
- Pyrimidine degradation, uracil => beta-alanine, thymine => 3-aminoisobutanoate (M00046)
- Coenzyme A biosynthesis, pantothenate => CoA (M00120)
